Organism: Chondrus crispus
Source: MapMan bin assignment (Mercator4 X4, Ensembl Plants 39)

Genes assigned to this bin (1):
- CHC_T00008340001 (acetylornithine transaminase)

MapMan bin: Amino acid metabolism > biosynthesis > glutamate family > glutamate-derived amino acids > ornithine > N2-acetylornithine aminotransferase
Identifier: 4.1.1.1.1.4
Parent bin: Amino acid metabolism > biosynthesis > glutamate family > glutamate-derived amino acids > ornithine
